# Nucleotide metabolism > purines > catabolism > ureidoglycine aminohydrolase

Organism: Lotus japonicus
Source: MapMan bin assignment (MapMan store resource 543)

Genes assigned to this bin (1):
- lotjagi4g1v0194600

Identifier: 6.1.5.9
Parent bin: Nucleotide metabolism > purines > catabolism
